AGORA2 Enterococcus caccae ATCC BAA 1240: Tryptophan metabolism
Organism: Enterococcus caccae ATCC BAA 1240
10 reactions and 11 genes.

1. anthranilate synthase (ANS), EC 4.1.3.27
   chorismate + L-glutamine -> anthranilate + L-glutamate + H+ + Pyruvate  (cytosol)
   Genes: 1158612.4.2316_1.peg

2. anthranilate phosphoribosyltransferase (ANPRT), EC 2.4.2.18
   anthranilate + 5-Phospho-alpha-D-ribose 1-diphosphate -> Diphosphate + N-(5-Phospho-D-ribosyl)anthranilate  (cytosol)
   Genes: 1158612.4.2314_5.peg

3. phosphoribosylanthranilate isomerase (PRAI), EC 5.3.1.24
   N-(5-Phospho-D-ribosyl)anthranilate <-> 1-(2-Carboxyphenylamino)-1-deoxy-D-ribulose 5-phosphate  (cytosol)
   Genes: 1158612.4.2312_6.peg

4. indole-3-glycerol-phosphate synthase (IGPS), EC 4.1.1.48
   1-(2-Carboxyphenylamino)-1-deoxy-D-ribulose 5-phosphate + H+ -> C-(3-Indolyl)-glycerol 3-phosphate + CO2 + H2O  (cytosol)
   Genes: 1158612.4.2313_9.peg

5. tryptophan synthase (indoleglycerol phosphate) (TRPS1), EC 4.2.1.20
   C-(3-Indolyl)-glycerol 3-phosphate + L-serine -> Glyceraldehyde 3-phosphate + H2O + L-tryptophan  (cytosol)
   Genes: 1158612.4.2310_10.peg or 1158612.4.2311_11.peg

6. tryptophan transaminase (TRPTA), EC 2.6.1.27
   2-Oxoglutarate + L-tryptophan <-> L-glutamate + Indolepyruvate  (cytosol)
   Genes: 1158612.4.peg.1008

7. tryptophan synthase (indoleglycerol phosphate) (TRPS3), EC 4.1.2.8, 4.2.1.20
   C-(3-Indolyl)-glycerol 3-phosphate -> Glyceraldehyde 3-phosphate + Indole  (cytosol)
   Genes: 1158612.3.peg.275 or 1158612.3.peg.276

8. tryptophan synthase (indole) (TRPS2), EC 4.2.1.122, 4.2.1.20
   Indole + L-serine -> H2O + L-tryptophan  (cytosol)
   Genes: 1158612.3.peg.275 or 1158612.3.peg.276

9. anthranilate synthase 2 (ANS2), EC 4.1.3.27
   chorismate + Ammonium -> anthranilate + H2O + H+ + Pyruvate  (cytosol)
   Genes: 1158612.3.peg.270

10. 3-Hydroxy-L-Kynurenine Hydrolase (HKYNH), EC 3.7.1.3
   H2O + 3-hydroxy-L-kynurenine -> 3-hydroxyanthranilate + L-alanine  (cytosol)
   Genes: g.30368.CDS.441